MapMan bin: Cell cycle organisation > mitosis and meiosis > meiotic recombination > meiotic crossover > FANCM-MHF DNA remodeling complex
Species: Sorghum bicolor
Database: MapMan bin assignment (PLAZA 5.0)
Identifier: 13.3.5.5.4
Parent bin: Cell cycle organisation > mitosis and meiosis > meiotic recombination > meiotic crossover
Child terms with annotated genes: Cell cycle organisation > mitosis and meiosis > meiotic recombination > meiotic crossover > FANCM-MHF DNA remodeling complex > DNA translocase component FANCM (1); Cell cycle organisation > mitosis and meiosis > meiotic recombination > meiotic crossover > FANCM-MHF DNA remodeling complex > component MHF1 (1); Cell cycle organisation > mitosis and meiosis > meiotic recombination > meiotic crossover > FANCM-MHF DNA remodeling complex > component MHF2 (2)

Cell cycle organisation > mitosis and meiosis > meiotic recombination > meiotic crossover > FANCM-MHF DNA remodeling complex > DNA translocase component FANCM (1):
LOC8079734

Cell cycle organisation > mitosis and meiosis > meiotic recombination > meiotic crossover > FANCM-MHF DNA remodeling complex > component MHF1 (1):
- LOC8070847 (protein MHF1 homolog)

Cell cycle organisation > mitosis and meiosis > meiotic recombination > meiotic crossover > FANCM-MHF DNA remodeling complex > component MHF2 (2):
- LOC8058732 (protein MHF2 homolog)
- LOC8073596 (protein MHF2 homolog)
